# Secondary metabolism > terpenoids > methylerythritol phosphate (MEP) pathway > 1-deoxy-d-xylulose 5-phosphate import > D-xylulose kinase

Organism: Salvia bowleyana
Source: MapMan bin assignment (PLAZA 5.0)

Genes assigned to this bin (1):
- SalBow7G3472

Identifier: 9.1.2.1.1
Parent bin: Secondary metabolism > terpenoids > methylerythritol phosphate (MEP) pathway > 1-deoxy-d-xylulose 5-phosphate import
